miR-132/212 (seed AACAGUC)
Xenopus tropicalis, TargetScanHuman 8.0

Members: xtr-miR-132 UAACAGUCUACAGCCAUGGUCG; xtr-miR-212 UAACAGUCUACAGUCAUGGCU

Method: default predictions from seed matches in 3' UTRs; a lower score predicts stronger repression; sites lie in this species' sequence aligned to the human 3' UTR, and genes are matched by the human symbol

Cumulative weighted context++ score -0.4 or lower (12):
glrb sox4 klf7 pax5 ptbp2 lemd3 foxo3 sox5 grm3 kcnk2 socs2 anp32a

Score from -0.4 to -0.2 (21):
- USP9Y
- dnaja2 (DnaJ heat shock protein family (Hsp40) member A2)
- nrxn1 (neurexin 1)
- ppp2cb (protein phosphatase 2, catalytic subunit, beta isozyme)
- pcdh10 (protocadherin 10)
- arid2 (AT-rich interaction domain 2)
- ntng1 (netrin G1)
- mmp16 (matrix metallopeptidase 16)
- bnc2 (basonuclin zinc finger protein 2)
- eif4a2 (eukaryotic translation initiation factor 4A2)
- srgap1 (SLIT-ROBO Rho GTPase activating protein 1)
- bbx (bobby sox homolog)
- arx (aristaless related homeobox)
- slc10a7 (solute carrier family 10 member 7)
- egr1 (early growth response 1)
- ammecr1 (AMMECR nuclear protein 1)
- isl1 (ISL LIM homeobox 1)
- hnrnpu (heterogeneous nuclear ribonucleoprotein U (scaffold attachment factor A))
- rfx3 (regulatory factor X3)
- ywhag (tyrosine 3-monooxygenase/tryptophan 5-monooxygenase activation protein gamma)
- sall3 (spalt-like transcription factor 3)

Score weaker than -0.2, or not scored (66):
pan3, trib2, fbxw7, gmpr, colq, dnmt3a, runx1t1, fmnl3, iqsec1, tcf7l2, shh, zfhx4, meis1, znf516, setd5, mtmr10, khdrbs2, usp9x, arhgap32, rasa1, dcc, hic2, zbtb20, zeb2, fryl,
chd1, ebf3, znf644, fem1c, cemip2, cnot2, ccdc171, sema6a, pde7b, foxn3, btbd7, osbpl8, epc1, shank2, CTGF, ptprd, hivep1, zswim6, mapk1, kcmf1, foxp2, arpp19, acvr2b, fxr1, vmp1,
ptpmt1, znf521, nfib, nrep, tfdp1, ppp3ca, pde7a, qki, pten, mitf, mycbp2, shisa9, arhgap17, acvr1, atxn1, ppp2r5e
